NAD(+) biosynthesis in Microbacterium aurum

Class: Cofactor biosynthesis. Proteins placed by automatic annotation (unreviewed entries).

Sub-pathway: iminoaspartate from L-aspartate (oxidase route)
Step 1 of 1: L-aspartate oxidase (EC 1.4.3.16). Genes: BOH66_07285 (A0A1P8U7K7)
  L-aspartate + O2 = iminosuccinate + H2O2 [RHEA:25876]

Sub-pathway: nicotinate D-ribonucleotide from nicotinate
Step 1 of 1: nicotinate phosphoribosyltransferase (EC 6.3.4.21). Genes: BOH66_07700 (A0A1P8U7R7)
  5-phospho-alpha-D-ribose 1-diphosphate + nicotinate + ATP + H2O = nicotinate beta-D-ribonucleotide + ADP + phosphate + diphosphate [RHEA:36163]

Sub-pathway: quinolinate from iminoaspartate
Step 1 of 1: quinolinate synthase (EC 2.5.1.72). Genes: nadA (BOH66_07290, A0A1P8U7H6)
  iminosuccinate + dihydroxyacetone phosphate = quinolinate + phosphate + 2 H2O + H(+) [RHEA:25888]

Sub-pathway: nicotinate D-ribonucleotide from quinolinate
Step 1 of 1: nicotinate-nucleotide diphosphorylase (carboxylating) (EC 2.4.2.19). Genes: BOH66_07280 (A0A1P8UCC2)
  nicotinate beta-D-ribonucleotide + CO2 + diphosphate = quinolinate + 5-phospho-alpha-D-ribose 1-diphosphate + 2 H(+) [RHEA:12733]

Sub-pathway: deamido-NAD(+) from nicotinate D-ribonucleotide
Step 1 of 1: nicotinate-nucleotide adenylyltransferase (EC 2.7.7.18). Genes: nadD (BOH66_09315, A0A1P8U8H5)
  nicotinate beta-D-ribonucleotide + ATP + H(+) = deamido-NAD(+) + diphosphate [RHEA:22860]

Sub-pathway: NAD(+) from deamido-NAD(+) (L-Gln route)
Step 1 of 1: NAD(+) synthase (glutamine-hydrolyzing) (EC 6.3.5.1). Genes: nadE (BOH66_03940, A0A1P8U5Y3)
  deamido-NAD(+) + L-glutamine + ATP + H2O = L-glutamate + AMP + diphosphate + NAD(+) + H(+) [RHEA:24384]
